Organism: Oropetium thomaeum
Source: MapMan bin assignment (PLAZA 5.0)

Genes assigned to this bin (1):
- Ot_Chr1_g21028

MapMan bin: Protein biosynthesis > ribosome biogenesis > rRNA biosynthesis > rRNA processing factor (APUM23)
Identifier: 17.1.1.3
Parent bin: Protein biosynthesis > ribosome biogenesis > rRNA biosynthesis
